A KEGG organism pathway
Organism: Paramisgurnus dabryanus (large-scale loach) (Eukaryotes > Animals > Fishes > Cypriniformes)
The steps and any description are KEGG's general ones. This genome's genes are matched to them by orthology.

## Reactions
2-trans,6-trans-Farnesal => Farnesoic acid. 2-trans,6-trans-Farnesal + NAD+ + H2O <=> Farnesoic acid + NADH + H+ (R08146, EC 1.2.1.3). Catalysed by aldehyde dehydrogenase (NAD+): aldh16a1 (135760177), aldh3a2a (135771171), aldh3a1 (135771173), 135774163, aldh3a2b (135776601).
Cholesterol => 7-Dehydrocholesterol. Cholesterol + Oxygen + NADH + H+ <=> 7-Dehydrocholesterol + NAD+ + 2 H2O (R11007, EC 1.14.19.21). Catalysed by cholesterol 7-desaturase: 135721630.
Cholesterol => 7-Dehydrocholesterol. Cholesterol + Oxygen + NADPH + H+ <=> 7-Dehydrocholesterol + NADP+ + 2 H2O (R11008, EC 1.14.19.21). Catalysed by cholesterol 7-desaturase: 135721630.

The pathway described above: Insect hormone biosynthesis - Paramisgurnus dabryanus (large-scale loach)
KEGG pathway pdab00981
Class: Metabolism > Metabolism of terpenoids and polyketides
